Organism: Actinopolyspora xinjiangensis. Proteins placed by automatic annotation (unreviewed entries).

Other members. Genes: SAMN04487905_104124 (A0A1H0SQX3)

Pathway: cell wall polysaccharide biosynthesis (cell wall biogenesis) in Actinopolyspora xinjiangensis.
